Path2Models BMID000000140253: Toluene degradation
Organism: Rahnella sp. (strain Y9602)
3 reactions and 3 genes.
The model assigns no subsystems; reactions are grouped by the KEGG pathway of their KEGG reaction, so a group may be only a fragment of its pathway. Arrows are two-way because the pipeline did not curate directions.

1. dienelactone hydrolase (MNXR58015_i), EC 3.1.1.45
   H2O + 3-Chloro-2-methyldienelactone <-> H(+) + 3-chloro-2-methyl-maleylacetate  (intracellular)
   Genes: Rahaq_1172 or Rahaq_4166

2. dienelactone hydrolase (MNXR10797_i), EC 3.1.1.-, 3.1.1.45
   H2O + 2-chloro-5-methyl-dienelactone <-> H(+) + 2-chloro-5-methyl-maleylacetate  (intracellular)
   Genes: Rahaq_1172 or Rahaq_4166

3. Toluene,NADPH:oxogen oxidoreductase (3-hydroxylating) (MNXR15357_i), EC 1.14.13.-
   H2O + 3-phenylphenol + NADP(+) <-> H(+) + dioxygen + NADPH + toluene  (intracellular)
   Genes: Rahaq_3140